Organism: Commensalibacter intestini. Proteins placed by automatic annotation (unreviewed entries).

Member: UDP-N-acetylglucosamine diphosphorylase (EC 2.7.7.23); glucosamine-1-phosphate N-acetyltransferase (EC 2.3.1.157). Genes: glmU (HK18_01855, A0A251ZXG5)
  N-acetyl-alpha-D-glucosamine 1-phosphate + UTP + H(+) = UDP-N-acetyl-alpha-D-glucosamine + diphosphate [RHEA:13509]
  alpha-D-glucosamine 1-phosphate + acetyl-CoA = N-acetyl-alpha-D-glucosamine 1-phosphate + CoA + H(+) [RHEA:13725]
Member: UDP-3-O-(3-hydroxymyristoyl)glucosamine N-acyltransferase (EC 2.3.1.191). Genes: lpxD (HK18_04020, A0A251ZWN8)
  a UDP-3-O-[(3R)-3-hydroxyacyl]-alpha-D-glucosamine + a (3R)-hydroxyacyl-[ACP] = a UDP-2-N,3-O-bis[(3R)-3-hydroxyacyl]-alpha-D-glucosamine + holo-[ACP] + H(+) [RHEA:53836]
Member: lipid-A-disaccharide synthase (EC 2.4.1.182). Genes: lpxB (HK18_06170, A0A251ZWB9)
  a lipid X + a UDP-2-N,3-O-bis[(3R)-3-hydroxyacyl]-alpha-D-glucosamine = a lipid A disaccharide + UDP + H(+) [RHEA:67828]

Pathway: LPS lipid A biosynthesis (bacterial outer membrane biogenesis) in Commensalibacter intestini.
